Organism: Lactobacillus acetotolerans. Proteins placed by automatic annotation (unreviewed entries).

Member: N-acetylglucosaminyldiphosphoundecaprenol N-acetyl-beta-D-mannosaminyltransferase (EC 2.4.1.187). Genes: LBAT_1320 (A0A0D6A4R7)
  UDP-N-acetyl-alpha-D-mannosamine + N-acetyl-alpha-D-glucosaminyl-di-trans,octa-cis-undecaprenyl diphosphate = N-acetyl-beta-D-mannosaminyl-(1->4)-N-acetyl-alpha-D-glucosaminyl di-trans,octa-cis-undecaprenyl diphosphate + UDP + H(+) [RHEA:16053]

Pathway: teichoic acid biosynthesis (cell wall biogenesis) in Lactobacillus acetotolerans.
